Inorganic Ion Transport and Metabolism in Alkaliphilus metalliredigens QYMF
Subsystem of EMBL GEMs Alkaliphilus metalliredigens QYMF, a genome-scale metabolic model of Alkaliphilus metalliredigens QYMF. It holds 24 reactions and 14 genes.
The model file names no subsystems; reactions are grouped by the subsystem or pathway that their identifiers have in BiGG, VMH, KEGG or MetaCyc, so a group may be only a fragment of its pathway.

1. Calcium / sodium antiporter (1:1) (CAt6pp)
   Calcium [cytosol] + Sodium [periplasm] <=> Sodium [cytosol] + Calcium [periplasm]
   Genes: WP_011971288.1 or WP_012063444.1

2. Chloride transport out via proton antiport (2:1) (periplasm) (CLt3_2pp)
   H+ [cytosol] + 2 Chloride [periplasm] => 2 Chloride [cytosol] + H+ [periplasm]
   Genes: WP_012065482.1

3. Copper transport in via permease (no H+) (CU2tpp)
   Cu2+ [periplasm] => Cu2+ [cytosol]
   Genes: WP_012064978.1

4. Potassium transport in via proton symport (periplasm) (Kt2pp)
   H+ [periplasm] + Potassium [periplasm] => H+ [cytosol] + Potassium [cytosol]
   Genes: WP_012065380.1

5. Magnesium (Mg+2) ABC transporter (ubtake, periplasm) (MG2uabcpp), EC 3.6.3.2
   ATP [cytosol] + H2O [cytosol] + Magnesium [periplasm] => ADP [cytosol] + H+ [cytosol] + Magnesium [cytosol] + Phosphate [cytosol]
   Genes: WP_012062454.1 or WP_012064349.1

6. Molybdate transport via ABC system (periplasm) (MOBDabcpp), EC 3.6.3.29
   ATP [cytosol] + H2O [cytosol] + Molybdate [periplasm] => ADP [cytosol] + H+ [cytosol] + Molybdate [cytosol] + Phosphate [cytosol]

7. Nitrious oxide transport (diffusion) (N2Otpp)
   Nitrous oxide [periplasm] <=> Nitrous oxide [cytosol]
   Genes: none (spontaneous)

8. Sodium transport out via proton antiport (cytoplasm to periplasm) (NAt3pp)
   Sodium [cytosol] + H+ [periplasm] => H+ [cytosol] + Sodium [periplasm]
   Genes: WP_012065369.1

9. Ammonia reversible transport (periplasm) (NH4tpp)
   Ammonium [periplasm] <=> Ammonium [cytosol]
   Genes: none (spontaneous)

10. Sulfate transport in via proton symport (periplasm to cytoplasm) (SO4t2pp)
   H+ [periplasm] + Sulfate [periplasm] => H+ [cytosol] + Sulfate [cytosol]

11. Cadmium (Cd+2) transport out via proton antiport (periplasm) (CD2t3pp)
   Cadmium [cytosol] + H+ [periplasm] => H+ [cytosol] + Cadmium [periplasm]
   Genes: WP_083760878.1

12. Cadmium (+2) transport in via permease (no H+) (CD2tpp)
   Cadmium [periplasm] => Cadmium [cytosol]
   Genes: WP_012064978.1

13. Cobalt II transport via ABC system periplasm I (Cobalt2abcppI)
   ATP [cytosol] + H2O [cytosol] + Co2+ [periplasm] => ADP [cytosol] + Co2+ [cytosol] + H+ [cytosol] + Phosphate [cytosol]
   Genes: WP_011971658.1 and WP_011971659.1 and WP_012062691.1

14. Cobalt (Co+2) transport out via proton antiport (periplasm) (COBALT2t3pp)
   Co2+ [cytosol] + H+ [periplasm] => H+ [cytosol] + Co2+ [periplasm]
   Genes: WP_083760878.1

15. Cobalt transport in via permease (no H+) (COBALT2tpp)
   Co2+ [periplasm] => Co2+ [cytosol]
   Genes: WP_012064978.1

16. Iron (II) transport via ABC system (periplasm) (FE2abcpp)
   ATP [cytosol] + H2O [cytosol] + Fe2+ [periplasm] => ADP [cytosol] + Fe2+ [cytosol] + H+ [cytosol] + Phosphate [cytosol]
   Genes: WP_012063439.1 or WP_012064930.1

17. Iron (Fe+2) transport out via proton antiport (periplasm) (FE2t3pp)
   Fe2+ [cytosol] + H+ [periplasm] => H+ [cytosol] + Fe2+ [periplasm]
   Genes: WP_083760878.1

18. Iron (+2) transport in via permease (no H+) (FE2tpp)
   Fe2+ [periplasm] => Fe2+ [cytosol]
   Genes: WP_012064978.1

19. Manganese (Mn+2) transport out via proton antiport (periplasm) (MN2t3pp)
   Mn2+ [cytosol] + H+ [periplasm] => H+ [cytosol] + Mn2+ [periplasm]
   Genes: WP_083760878.1

20. Manganese transport in via permease (no H+) (MN2tpp)
   Mn2+ [periplasm] => Mn2+ [cytosol]
   Genes: WP_012064978.1

21. Nickle (Ni+2) transport out via proton antiport (periplasm) (NI2t3pp)
   Nickel [cytosol] + H+ [periplasm] => H+ [cytosol] + Nickel [periplasm]
   Genes: WP_083760878.1

22. Nickel transport via ABC system (uptake, periplasm) (NI2uabcpp), EC 3.6.3.24
   ATP [cytosol] + H2O [cytosol] + Nickel [periplasm] => ADP [cytosol] + H+ [cytosol] + Nickel [cytosol] + Phosphate [cytosol]
   Genes: WP_011971658.1 and WP_011971659.1 and WP_012062691.1

23. Zinc (Zn+2) transport out via proton antiport (periplasm) (ZN2t3pp)
   Zinc [cytosol] + H+ [periplasm] => H+ [cytosol] + Zinc [periplasm]
   Genes: WP_083760878.1

24. Zinc transport in via permease (no H+) (ZN2tpp)
   Zinc [periplasm] => Zinc [cytosol]
   Genes: WP_012064978.1